Organism: Kribbella shirazensis. Proteins placed by automatic annotation (unreviewed entries).

Sub-pathway: dimethylallyl diphosphate from (2E)-4-hydroxy-3-methylbutenyl diphosphate
Step 1 of 1: 4-hydroxy-3-methylbut-2-enyl diphosphate reductase (EC 1.17.7.4). Genes: ispH (BJY22_002825, A0A7X6A0L7)
  dimethylallyl diphosphate + 2 oxidized [2Fe-2S]-[ferredoxin] + H2O = (2E)-4-hydroxy-3-methylbut-2-enyl diphosphate + 2 reduced [2Fe-2S]-[ferredoxin] + 2 H(+) [RHEA:24825]
  isopentenyl diphosphate + 2 oxidized [2Fe-2S]-[ferredoxin] + H2O = (2E)-4-hydroxy-3-methylbut-2-enyl diphosphate + 2 reduced [2Fe-2S]-[ferredoxin] + 2 H(+) [RHEA:24488]

Sub-pathway: dimethylallyl diphosphate from isopentenyl diphosphate
Step 1 of 1: isopentenyl-diphosphate Delta-isomerase (EC 5.3.3.2). Genes: idi (BJY22_007464, A0A7X5VJV7)
  isopentenyl diphosphate = dimethylallyl diphosphate [RHEA:23284]

Pathway: dimethylallyl diphosphate biosynthesis (isoprenoid biosynthesis) in Kribbella shirazensis.
